Ascorbate and aldarate metabolism in Anoxybacillus flavithermus (strain DSM 21510 / WK1)
Subsystem of Path2Models BMID000000141714, a genome-scale metabolic model of Anoxybacillus flavithermus (strain DSM 21510 / WK1). It holds 4 reactions and 10 genes.
The model assigns no subsystems; reactions are grouped by the KEGG pathway of their KEGG reaction, so a group may be only a fragment of its pathway. Arrows are two-way because the pipeline did not curate directions.

1. L-ribulose-5-phosphate 4-epimerase (MNXR4588_i), EC 5.1.3.4
   D-xylulose 5-phosphate(2-) ⇌ L-ribulose 5-phosphate(2-)  (intracellular)
   Genes: araD [Aflv_0529] or MetaCyc_GHEO_604_MONOMER

2. 2,5-dioxopentanoate:NADP+ 5-oxidoreductase (MNXR5727_i), EC 1.2.1.-, 1.2.1.26, 1.2.1.3
   H2O + NADP(+) + 2,5-dioxopentanoate ⇌ 2 H(+) + 2-oxoglutarate + NADPH  (intracellular)
   Genes: AFLV_RS01655 [Aflv_0271] or AFLV_RS06640 [Aflv_1243] or AFLV_RS06655 [Aflv_1246] or adh [Aflv_1604]

3. UDP-glucose:NAD+ 6-oxidoreductase (MNXR24865_i), EC 1.1.1.22
   H2O + UDP-D-glucose(2-) + 2 NAD(+) ⇌ 3 H(+) + 2 NADH(2-) + UDP-alpha-D-glucuronate(3-)  (intracellular)
   Genes: AFLV_RS10855 [Aflv_2095] or AFLV_RS13880 [Aflv_2667] or MetaCyc_GHEO_2165_MONOMER or MetaCyc_GHEO_2756_MONOMER

4. D-Glucuronolactone:NAD+ oxidoreductase (MNXR31570_i), EC 1.2.1.3
   3 H(+) + NADH(2-) + D-glucarate ⇌ D-glucurono-6,3-lactone + 2 H2O + NAD(+)  (intracellular)
   Genes: AFLV_RS01655 [Aflv_0271] or AFLV_RS06640 [Aflv_1243] or AFLV_RS06655 [Aflv_1246] or adh [Aflv_1604]